One subsystem of EMBL GEMs Brochothrix campestris FSL F6 1037, a genome-scale metabolic model of Brochothrix campestris FSL F6 1037: 84 reactions and 54 genes.
The model file names no subsystems; reactions are grouped by the subsystem or pathway that their identifiers have in BiGG, VMH, KEGG or MetaCyc, so a group may be only a fragment of its pathway.

1. 4-aminobenzoate synthase, EC 4.1.3.38
   4-amino-4-deoxychorismate => 4-Aminobenzoate + H+ + Pyruvate  (cytosol)
   Genes: WP_035314068.1

2. Dihydropteroate synthase, EC 2.5.1.15
   4-Aminobenzoate + 6-hydroxymethyl-dihydropterin pyrophosphate => Dihydropteroate + Diphosphate  (cytosol)
   Genes: WP_035315323.1

3. Dihydrofolate synthase, EC 6.3.2.17
   ATP + Dihydropteroate + L-Glutamate => ADP + 7,8-Dihydrofolate + H+ + Phosphate  (cytosol)
   Genes: WP_035313993.1

4. Dihydrofolate reductase, EC 1.5.1.3
   7,8-Dihydrofolate + H+ + NADPH <=> NADP+ + 5,6,7,8-Tetrahydrofolate  (cytosol)
   Genes: WP_035315369.1

5. 1-deoxy-D-xylulose 5-phosphate synthase, EC 2.2.1.7
   Glyceraldehyde 3-phosphate + H+ + Pyruvate => CO2 + 1-deoxy-D-xylulose 5-phosphate  (cytosol)

6. 1-deoxy-D-xylulose reductoisomerase, EC 1.1.1.267
   1-deoxy-D-xylulose 5-phosphate + H+ + NADPH => 2-C-methyl-D-erythritol 4-phosphate + NADP+  (cytosol)

7. 2-C-methyl-D-erythritol 4-phosphate cytidylyltransferase, EC 2.7.7.60
   2-C-methyl-D-erythritol 4-phosphate + CTP + H+ => 4-(cytidine 5'-diphospho)-2-C-methyl-D-erythritol + Diphosphate  (cytosol)
   Genes: WP_035315113.1

8. 4-(cytidine 5'-diphospho)-2-C-methyl-D-erythritol kinase, EC 2.7.1.148
   4-(cytidine 5'-diphospho)-2-C-methyl-D-erythritol + ATP => 2-phospho-4-(cytidine 5'-diphospho)-2-C-methyl-D-erythritol + ADP + H+  (cytosol)

9. 2-C-methyl-D-erythritol 2,4-cyclodiphosphate synthase, EC 4.6.1.12
   2-phospho-4-(cytidine 5'-diphospho)-2-C-methyl-D-erythritol => 2-C-methyl-D-erythritol 2,4-cyclodiphosphate + CMP  (cytosol)

10. 2C-methyl-D-erythritol 2,4 cyclodiphosphate dehydratase
   2-C-methyl-D-erythritol 2,4-cyclodiphosphate + NADH => 1-hydroxy-2-methyl-2-(E)-butenyl 4-diphosphate + H2O + NAD+  (cytosol)
   Genes: WP_035315241.1

11. 1-hydroxy-2-methyl-2-(E)-butenyl 4-diphosphate reductase (dmpp), EC 1.17.1.2
   H+ + 1-hydroxy-2-methyl-2-(E)-butenyl 4-diphosphate + NADH => Dimethylallyl diphosphate + H2O + NAD+  (cytosol)
   Genes: WP_035313466.1

12. Dimethylallyltranstransferase, EC 2.5.1.1
   Dimethylallyl diphosphate + Isopentenyl diphosphate => Geranyl diphosphate + Diphosphate  (cytosol)
   Genes: WP_035314990.1

13. Geranyltranstransferase, EC 2.5.1.10
   Geranyl diphosphate + Isopentenyl diphosphate => Farnesyl diphosphate + Diphosphate  (cytosol)
   Genes: WP_035314990.1

14. Heme O synthase, EC 2.5.1.-
   Farnesyl diphosphate + H2O + Protoheme => Heme O + Diphosphate  (cytosol)
   Genes: WP_035313365.1

15. Octaprenyl pyrophosphate synthase, EC 2.5.1.90
   Farnesyl diphosphate + 5 Isopentenyl diphosphate => All-trans-Octaprenyl diphosphate + 5 Diphosphate  (cytosol)

16. 1,4-dihydroxy-2-naphthoate octaprenyltransferase
   1,4-Dihydroxy-2-naphthoate + All-trans-Octaprenyl diphosphate => 2-Demethylmenaquinone 8 + CO2 + H+ + Diphosphate  (cytosol)

17. S-adenosylmethione:2-demethylmenaquinone methyltransferase
   2-Demethylmenaquinone 8 + S-Adenosyl-L-methionine => S-Adenosyl-L-homocysteine + H+ + Menaquinone 8  (cytosol)

18. Undecaprenyl diphosphate synthase, EC 2.5.1, 2.5.1.31, 2.5.1.
   Farnesyl diphosphate + 8 Isopentenyl diphosphate => 8 Diphosphate + Undecaprenyl diphosphate  (cytosol)

19. Isopentenyl-diphosphate D-isomerase, EC 5.3.3.2
   Isopentenyl diphosphate <=> Dimethylallyl diphosphate  (cytosol)
   Genes: WP_035314730.1

20. 1-hydroxy-2-methyl-2-(E)-butenyl 4-diphosphate reductase (ipdp), EC 1.17.1.2
   H+ + 1-hydroxy-2-methyl-2-(E)-butenyl 4-diphosphate + NADH => H2O + Isopentenyl diphosphate + NAD+  (cytosol)
   Genes: WP_035313466.1

21. Biotin synthase, EC 2.8.1.6
   Dethiobiotin + 2 Sulfur <=> Biotin + Hydrogen sulfide  (cytosol)

22. GTP cyclohydrolase I, EC 3.5.4.16
   GTP + H2O => 2-Amino-4-hydroxy-6-(erythro-1,2,3-trihydroxypropyl)dihydropteridine triphosphate + Formate + H+  (cytosol)
   Genes: WP_035313459.1

23. Dihydroneopterin triphosphate pyrophosphatase, EC 3.6.1.67
   2-Amino-4-hydroxy-6-(erythro-1,2,3-trihydroxypropyl)dihydropteridine triphosphate + H2O => Dihydroneopterin monophosphate + H+ + Diphosphate  (cytosol)
   Genes: WP_035313045.1 or WP_035313469.1 or WP_035314366.1 or WP_035314660.1

24. Dihydroneopterin monophosphate dephosphorylase, EC 3.6.1.-
   Dihydroneopterin monophosphate + H2O => Dihydroneopterin + Phosphate  (cytosol)
   Genes: WP_035313469.1 or WP_035314366.1

25. Dihydroneopterin aldolase reversible, EC 4.1.2.25
   Dihydroneopterin <=> 6-hydroxymethyl dihydropterin + Glycolaldehyde  (cytosol)

26. 6-hydroxymethyl-dihydropterin pyrophosphokinase, EC 2.7.6.3
   6-hydroxymethyl dihydropterin + ATP => 6-hydroxymethyl-dihydropterin pyrophosphate + AMP + H+  (cytosol)
   Genes: WP_035315327.1

27. GTP diphosphokinase, EC 2.7.6.5
   ATP + GTP => AMP + Guanosine 3'-diphosphate 5'-triphosphate + H+  (cytosol)
   Genes: WP_035313603.1

28. Guanosine 3'-diphosphate 5'-triphosphate 3'-diphosphatase, EC 3.1.7.2
   Guanosine 3'-diphosphate 5'-triphosphate + H2O => GTP + Diphosphate  (cytosol)

29. Hydroxyethylthiazole kinase, EC 2.7.1.50
   4-Methyl-5-(2-hydroxyethyl)-thiazole + ATP => 4-Methyl-5-(2-phosphoethyl)-thiazole + ADP + H+  (cytosol)
   Genes: WP_035315564.1

30. Thiamine-phosphate diphosphorylase, EC 2.5.1.3
   2-Methyl-4-amino-5-hydroxymethylpyrimidine diphosphate + 4-Methyl-5-(2-phosphoethyl)-thiazole + H+ => Diphosphate + Thiamin monophosphate  (cytosol)
   Genes: WP_035315561.1 or WP_035315563.1

31. Thiamine-phosphate kinase, EC 2.7.4.16
   ATP + Thiamin monophosphate => ADP + Thiamine diphosphate  (cytosol)

32. Thiamin pyrophosphatase, EC 3.6.1.15
   H2O + Thiamine diphosphate => H+ + Phosphate + Thiamin monophosphate  (cytosol)
   Genes: WP_084038395.1

33. Acidphosphatase, EC 3.1.3.2
   2 H2O + Thiamine diphosphate => H+ + 2 Phosphate + Thiamin  (cytosol)

34. Hydroxymethylpyrimidine kinase (ATP), EC 2.7.1.49
   4-Amino-5-hydroxymethyl-2-methylpyrimidine + ATP => 4-Amino-2-methyl-5-phosphomethylpyrimidine + ADP + H+  (cytosol)
   Genes: WP_035315563.1

35. Phosphomethylpyrimidine kinase, EC 2.7.4.7
   4-Amino-2-methyl-5-phosphomethylpyrimidine + ATP => 2-Methyl-4-amino-5-hydroxymethylpyrimidine diphosphate + ADP  (cytosol)
   Genes: WP_035315563.1

36. 2-Methyl-4-amino-5-hydroxymethylpyrimidine diphosphatase
   2-Methyl-4-amino-5-hydroxymethylpyrimidine diphosphate + H2O => 4-Amino-2-methyl-5-phosphomethylpyrimidine + H+ + Phosphate  (cytosol)
   Genes: WP_084038395.1

37. Isochorismate synthase, EC 5.4.4.2
   Chorismate <=> Isochorismate  (cytosol)
   Genes: WP_051456985.1 or WP_084038721.1

38. 2-succinyl-5-enolpyruvyl-6-hydroxy-3-cyclohexene-1-carboxylate synthase, EC 2.2.1.9
   2-Oxoglutarate + H+ + Isochorismate => 2-succinyl-5-enolpyruvyl-6-hydroxy-3-cyclohexene-1-carboxylate + CO2  (cytosol)

39. 2-succinyl-6-hydroxy-2,4-cyclohexadiene 1-carboxylate synthase, EC 4.2.99.20
   2-succinyl-5-enolpyruvyl-6-hydroxy-3-cyclohexene-1-carboxylate => 2-Succinyl-6-hydroxy-2,4-cyclohexadiene-1-carboxylate + Pyruvate  (cytosol)
   Genes: WP_035315000.1

40. O-succinylbenzoate-CoA synthase, EC 4.2.1.113
   2-Succinyl-6-hydroxy-2,4-cyclohexadiene-1-carboxylate => H2O + O-Succinylbenzoate  (cytosol)
   Genes: WP_035314392.1

41. O-succinylbenzoate-CoA ligase, EC 6.2.1.26
   ATP + CoA + O-Succinylbenzoate => AMP + Diphosphate + O-Succinylbenzoyl-CoA  (cytosol)
   Genes: WP_035315002.1

42. Naphthoate synthase, EC 4.1.3.36
   O-Succinylbenzoyl-CoA => CoA + 1,4-Dihydroxy-2-naphthoate  (cytosol)
   Genes: WP_035315001.1

43. 3-methyl-2-oxobutanoate hydroxymethyltransferase, EC 2.1.2.11
   3-Methyl-2-oxobutanoate + H2O + 5,10-Methylenetetrahydrofolate => 2-Dehydropantoate + 5,6,7,8-Tetrahydrofolate  (cytosol)

44. 2-dehydropantoate 2-reductase, EC 1.1.1.169
   2-Dehydropantoate + H+ + NADPH => NADP+ + (R)-Pantoate  (cytosol)
   Genes: WP_035313972.1

45. Pantothenate synthase, EC 6.3.2.1
   Beta-Alanine + ATP + (R)-Pantoate => AMP + H+ + (R)-Pantothenate + Diphosphate  (cytosol)

46. Pantothenate kinase, EC 2.7.1.33
   ATP + (R)-Pantothenate => D-4'-Phosphopantothenate + ADP + H+  (cytosol)

47. Phosphopantothenate-cysteine ligase, EC 6.3.2.5
   D-4'-Phosphopantothenate + CTP + L-Cysteine => N-((R)-4-Phosphopantothenoyl)-L-cysteine + CMP + H+ + Diphosphate  (cytosol)
   Genes: WP_051456766.1

48. Phosphopantothenoylcysteine decarboxylase, EC 4.1.1.36
   N-((R)-4-Phosphopantothenoyl)-L-cysteine + H+ => CO2 + Pantetheine 4'-phosphate  (cytosol)
   Genes: WP_035313196.1 or WP_051456766.1

49. Pantetheine-phosphate adenylyltransferase, EC 2.7.7.3
   ATP + H+ + Pantetheine 4'-phosphate => Dephospho-CoA + Diphosphate  (cytosol)
   Genes: WP_035313360.1

50. Dephospho-CoA kinase, EC 2.7.1.24
   ATP + Dephospho-CoA => ADP + CoA + H+  (cytosol)
   Genes: WP_035314110.1

51. NAD diphosphatase, EC 3.6.1.9
   H2O + NAD+ => AMP + 2 H+ + NMN  (cytosol)
   Genes: WP_051456969.1

52. Nicotinamide-nucleotide adenylyltransferase, EC 2.7.7.18
   ATP + H+ + NMN => NAD+ + Diphosphate  (cytosol)
   Genes: WP_035315592.1

53. NAD kinase, EC 2.7.1.23
   ATP + NAD+ => ADP + H+ + NADP+  (cytosol)
   Genes: WP_035314756.1

54. NADP phosphatase, EC 3.1.3.-
   H2O + NADP+ => NAD+ + Phosphate  (cytosol)

55. NAD synthase (nh3), EC 6.3.1.5
   ATP + Deamino-NAD+ + Ammonium => AMP + H+ + NAD+ + Diphosphate  (cytosol)
   Genes: WP_035313164.1

56. Nicotinamidase, EC 3.5.1.19
   H2O + Nicotinamide => Nicotinate + Ammonium  (cytosol)
   Genes: WP_035312742.1

57. Octanoate non-lipoylated apo domain ligase
   ATP + H+ + Octanoate (n-C8:0) => AMP + Octanoate (protein bound) + Diphosphate  (cytosol)
   Genes: WP_035314012.1

58. Lipoate synthase
   [4Fe-4S] iron-sulfur cluster + 2 S-Adenosyl-L-methionine + H+ + NAD+ + Octanoate (protein bound) => [2Fe-2S] iron-sulfur cluster + 2 5'-Deoxyadenosine + 2 Fe2+ + Lipoate (protein bound) + 2 L-Methionine + NADH  (cytosol)

59. Biotin synthase
   [2Fe-2S] iron-sulfur cluster + S-Adenosyl-L-methionine + Dethiobiotin => [2Fe-1S] desulfurated iron-sulfur cluster + Biotin + 5'-Deoxyadenosine + H+ + L-Methionine  (cytosol)

60. ISC [2Fe-2S] regeneration
   [2Fe-1S] desulfurated iron-sulfur cluster + IscS with bound sulfur + IscU scaffold protein => 4 H+ + IscS sulfur acceptor protein + IscU with bound [2Fe-2S] cluster  (cytosol)
   Genes: WP_035313081.1 and WP_035315693.1

61. ISC Cysteine desulfuration
   L-Cysteine + IscS sulfur acceptor protein => L-Alanine + IscS with bound sulfur  (cytosol)
   Genes: WP_035315693.1

62. ISC [2Fe-2S] Synthesis II
   FADH2 + 2 Fe2+ + 2 IscS with bound sulfur + IscU with bound [2Fe-2S] cluster => FAD + 6 H+ + 2 IscS sulfur acceptor protein + IscU with two bound [2Fe-2S] clusters  (cytosol)
   Genes: WP_035313081.1 and WP_035315693.1

63. ISC [4Fe-4S] Reduction
   FADH2 + 2 H+ + IscU with two bound [2Fe-2S] clusters => FAD + IscU with bound [4Fe-4S] cluster  (cytosol)
   Genes: WP_035313081.1 or (WP_035313081.1 and WP_035315693.1)

64. ISC [4Fe-4S] Transfer
   4 H+ + IscU with bound [4Fe-4S] cluster => [4Fe-4S] iron-sulfur cluster + IscU scaffold protein  (cytosol)
   Genes: WP_035313081.1 and WP_035315693.1

65. ISC [2Fe-2S] Transfer
   4 H+ + IscU with bound [2Fe-2S] cluster => [2Fe-2S] iron-sulfur cluster + IscU scaffold protein  (cytosol)
   Genes: WP_035313081.1 and WP_035315693.1

66. 5'-deoxyadenosine nuclosidase
   5'-Deoxyadenosine + H2O => 5'-deoxyribose + Adenine  (cytosol)

67. Ferrochelatase, EC 4.99.1.1
   Fe2+ + Protoporphyrin => 2 H+ + Protoheme  (cytosol)
   Genes: WP_035314883.1

68. Riboflavin kinase, EC 2.7.1.26
   ATP + Riboflavin => ADP + FMN + H+  (cytosol)
   Genes: WP_035313719.1

69. FMN adenylyltransferase, EC 2.7.7.2
   ATP + FMN + H+ => FAD + Diphosphate  (cytosol)
   Genes: WP_035313719.1

70. FMN reductase, EC 1.5.1.42
   FMN + H+ + NADH => Reduced FMN + NAD+  (cytosol)
   Genes: WP_035314265.1

71. Ribosylnicotinamide kinase, EC 2.7.1.22
   ATP + N Ribosylnicotinamide C11H15N2O5 => ADP + H+ + NMN  (cytosol)
   Genes: WP_035314493.1

72. Coproporphyrinogen oxidase (O2 required), EC 1.3.3.3
   Coproporphyrinogen III + 2 H+ + O2 => 2 CO2 + 2 H2O + Protoporphyrinogen IX  (cytosol)

73. Protoporphyrinogen oxidase (aerobic), EC 1.3.3.4
   1.5 O2 + Protoporphyrinogen IX => 3 H2O + Protoporphyrin  (cytosol)
   Genes: WP_035314418.1 or WP_084038690.1

74. Glutamate-1-semialdehyde aminotransferase, EC 5.4.3.8
   L-Glutamate 1-semialdehyde <=> 5-Amino-4-oxopentanoate  (cytosol)
   Genes: WP_035313991.1

75. Porphobilinogen synthase, EC 4.2.1.24
   2 5-Amino-4-oxopentanoate => H+ + 2 H2O + Porphobilinogen  (cytosol)

76. Hydroxymethylbilane synthase, EC 4.3.1.8
   H2O + 4 Porphobilinogen => Hydroxymethylbilane + 4 Ammonium  (cytosol)
   Genes: WP_035315516.1

77. Uroporphyrinogen-III synthase, EC 4.2.1.75
   Hydroxymethylbilane => H2O + Uroporphyrinogen III  (cytosol)
   Genes: WP_035315517.1

78. Uroporphyrinogen decarboxylase (uroporphyrinogen III), EC 4.1.1.37
   4 H+ + Uroporphyrinogen III => 4 CO2 + Coproporphyrinogen III  (cytosol)
   Genes: WP_035315515.1

79. Glutamyl-tRNA reductase, EC 1.2.1.70
   L-Glutamyl-tRNA(Glu) + H+ + NADPH => L-Glutamate 1-semialdehyde + NADP+ + TRNA (Glu)  (cytosol)
   Genes: WP_051457044.1

80. Glutamyl-tRNA synthetase, EC 6.1.1.24
   ATP + L-Glutamate + TRNA (Glu) => AMP + L-Glutamyl-tRNA(Glu) + Diphosphate  (cytosol)
   Genes: WP_035313891.1

81. Pyridoxine 5-phosphate phosphatase, EC 3.1.3.74
   H2O + Pyridoxine 5'-phosphate => Phosphate + Pyridoxine  (cytosol)
   Genes: WP_035314020.1 or WP_035314735.1

82. Pyridoxine kinase, EC 2.7.1.35
   ATP + Pyridoxine => ADP + H+ + Pyridoxine 5'-phosphate  (cytosol)

83. Pyridoxal kinase, EC 2.7.1.35
   ATP + Pyridoxal => ADP + H+ + Pyridoxal 5'-phosphate  (cytosol)

84. Pyridoxal 5-phosphate phosphatase, EC 3.1.3.74
   H2O + Pyridoxal 5'-phosphate => Phosphate + Pyridoxal  (cytosol)
   Genes: WP_035314020.1 or WP_035314735.1

Subsystem: Cofactor and Prosthetic Group Biosynthesis